Wybutosine-tRNA(Phe) biosynthesis in Leishmania major

Class: tRNA modification. Proteins placed by automatic annotation (unreviewed entries).

Member: tRNA 4-demethylwyosine synthase (AdoMet-dependent) (EC 4.1.3.44). Genes: LMJF_05_0750 (Q4QJC7)
  N(1)-methylguanosine(37) in tRNA(Phe) + pyruvate + S-adenosyl-L-methionine = 4-demethylwyosine(37) in tRNA(Phe) + 5'-deoxyadenosine + L-methionine + CO2 + H2O [RHEA:36347]
Member: tRNA(Phe) [7-(3-amino-3-carboxypropyl)wyosine(37)-O]-methyltransferase (EC 2.1.1.290); tRNA(Phe) {7-[3-amino-3-(methoxycarbonyl)propyl]wyosine(37)-N}-methoxycarbonyltransferase (EC 2.3.1.231). Genes: LMJF_35_2940 (E9AFB8)
  7-[(3S)-3-amino-3-carboxypropyl]wyosine(37) in tRNA(Phe) + S-adenosyl-L-methionine = 7-[(3S)-(3-amino-3-methoxycarbonyl)propyl]wyosine(37) in tRNA(Phe) + S-adenosyl-L-homocysteine [RHEA:36903]
  7-[(3S)-(3-amino-3-methoxycarbonyl)propyl]wyosine(37) in tRNA(Phe) + S-adenosyl-L-methionine + CO2 = wybutosine(37) in tRNA(Phe) + S-adenosyl-L-homocysteine + 2 H(+) [RHEA:37119]
